Pathway: Tryptophan metabolism - Bacillus kandeliae
KEGG pathway bkn00380
Organism: Bacillus kandeliae (Prokaryotes > Bacteria > Bacilli > Bacillus)
Projected from a reference pathway through KEGG orthologs, so not all of it need apply to this organism.
Only part of this genome's gene assignments is listed here.
Class: Metabolism > Amino acid metabolism

Reactions:
* L-Tryptophan => L-Formylkynurenine. L-Tryptophan + Oxygen <=> L-Formylkynurenine (R00678, EC 1.13.11.11). Catalysed by tryptophan 2,3-dioxygenase: kynA (WDJ61_17655).
* 3-Hydroxy-L-kynurenine => 3-Hydroxyanthranilate. 3-Hydroxy-L-kynurenine + H2O <=> 3-Hydroxyanthranilate + L-Alanine (R02668, EC 3.7.1.3). Catalysed by kynureninase: kynU (WDJ61_17645).
* L-Formylkynurenine => Formylanthranilate. L-Formylkynurenine + H2O <=> Formylanthranilate + L-Alanine (R03936, EC 3.7.1.3). Catalysed by kynureninase: kynU.
* L-Kynurenine => Anthranilate. L-Kynurenine + H2O <=> Anthranilate + L-Alanine (R00987, EC 3.7.1.3). Catalysed by kynureninase: kynU.
* 2-Oxoadipate => Glutaryl-CoA. 2-Oxoadipate + CoA + NAD+ <=> Glutaryl-CoA + CO2 + NADH + H+ (R01933, EC 1.2.1.-). Catalysed by dihydrolipoyl dehydrogenase: lpdA (WDJ61_06100), lpdA (WDJ61_11955); 2-oxoglutarate dehydrogenase E2 component (dihydrolipoamide succinyltransferase): odhB (WDJ61_09090).
